A KEGG organism pathway
Organism: Nitratiruptor sp. SB155-2 (Prokaryotes > Bacteria > Campylobacterota > Nitratiruptor)
Derived from the reference map by orthology, which does not show that the pathway is active here.

Reaction sequence 1:
(1) Chorismate => 3-[(1-Carboxyvinyl)oxy]benzoate. Chorismate <=> 3-[(1-Carboxyvinyl)oxy]benzoate + H2O (R10666, EC 4.2.1.151). Catalysed by chorismate dehydratase: NIS_1637.
(2) 3-[(1-Carboxyvinyl)oxy]benzoate => 6-Amino-6-deoxyfutalosine. S-Adenosyl-L-methionine + 3-[(1-Carboxyvinyl)oxy]benzoate + H2O <=> 6-Amino-6-deoxyfutalosine + L-Methionine + HCO3- (R10667, EC 2.5.1.120). Catalysed by aminodeoxyfutalosine synthase: NIS_0648.
(3) 6-Amino-6-deoxyfutalosine => Dehypoxanthine futalosine. 6-Amino-6-deoxyfutalosine + H2O <=> Dehypoxanthine futalosine + Adenine (R10668, EC 3.2.2.30). Catalysed by adenosylhomocysteine/aminodeoxyfutalosine nucleosidase: pfs (NIS_1209).
(4) Dehypoxanthine futalosine => Cyclic dehypoxanthine futalosine. Dehypoxanthine futalosine + S-Adenosyl-L-methionine <=> Cyclic dehypoxanthine futalosine + 5'-Deoxyadenosine + L-Methionine (R08588, EC 1.21.98.1). Catalysed by cyclic dehypoxanthinyl futalosine synthase: NIS_1358.
(5) Cyclic dehypoxanthine futalosine => 1,4-Dihydroxy-6-naphthoate. Cyclic dehypoxanthine futalosine <=> 1,4-Dihydroxy-6-naphthoate + Glycerone (R08589, EC 4.1.99.29). Catalysed by 5,8-dihydroxy-2-naphthoate synthase: NIS_1659.

Further reactions:
- 4-Hydroxybenzoate + all-trans-Polyprenyl diphosphate => 4-Hydroxy-3-polyprenylbenzoate. all-trans-Polyprenyl diphosphate + 4-Hydroxybenzoate <=> 4-Hydroxy-3-polyprenylbenzoate + Diphosphate (R05000, EC 2.5.1.39). Catalysed by 4-hydroxybenzoate polyprenyltransferase: ubiA (NIS_0304).
- 2-Methoxy-6-all-trans-polyprenyl-1,4-benzoquinol => 5-Methoxy-2-methyl-3-(all-trans-polyprenyl)benzene-1,4-diol. S-Adenosyl-L-methionine + 2-Methoxy-6-all-trans-polyprenyl-1,4-benzoquinol <=> S-Adenosyl-L-homocysteine + 5-Methoxy-2-methyl-3-(all-trans-polyprenyl)benzene-1,4-diol (R09737, EC 2.1.1.201). Catalysed by demethylmenaquinone methyltransferase / 2-methoxy-6-polyprenyl-1,4-benzoquinol methylase: ubiE (NIS_0425).
- Demethylmenaquinol => Menaquinol. Demethylmenaquinol + S-Adenosyl-L-methionine <=> Menaquinol + S-Adenosyl-L-homocysteine (R09736, EC 2.1.1.163). Catalysed by demethylmenaquinone methyltransferase / 2-methoxy-6-polyprenyl-1,4-benzoquinol methylase: ubiE.
- 4-Hydroxy-3-polyprenylbenzoate => 2-Polyprenylphenol. 2-Polyprenylphenol + CO2 <=> 4-Hydroxy-3-polyprenylbenzoate (R04985, EC 4.1.1.98). Catalysed by 4-hydroxy-3-polyprenylbenzoate decarboxylase: ubiD (NIS_0846); flavin prenyltransferase: ubiX (NIS_0821).
- 6-Amino-6-deoxyfutalosine => Futalosine. 6-Amino-6-deoxyfutalosine + H2O <=> Futalosine + Ammonia (R10695, EC 3.5.4.40). Catalysed by aminodeoxyfutalosine deaminase: NIS_0429.
- 2-Polyprenyl-6-methoxy-1,4-benzoquinone + S-Adenosyl-L-methionine <=> 2-Polyprenyl-3-methyl-6-methoxy-1,4-benzoquinone + S-Adenosyl-L-homocysteine (R08774). Catalysed by demethylmenaquinone methyltransferase / 2-methoxy-6-polyprenyl-1,4-benzoquinol methylase: ubiE.

Compounds on the reference map, across all species:
L-Tyrosine; 4-Hydroxybenzoate; p-Coumaroyl-CoA; Chorismate; Geranyl diphosphate; Geranylgeranyl diphosphate; Ubiquinol; Ubiquinone; trans-Cinnamate; Homogentisate; 4-Coumarate; Menaquinone; Isochorismate; 3-(4-Hydroxyphenyl)pyruvate; Phylloquinone; alpha-Tocopherol; gamma-Tocopherol; 2-Succinylbenzoate; 4-Hydroxybenzoyl-CoA; 2-Succinylbenzoyl-CoA; Phylloquinol; 1,4-Dihydroxy-2-naphthoate; (R)-3-(4-Hydroxyphenyl)lactate; 4-(beta-D-Glucosyloxy)benzoate; all-trans-Nonaprenyl diphosphate; Phytyl diphosphate; 2-Polyprenylphenol; (1R,6R)-6-Hydroxy-2-succinylcyclohexa-2,4-diene-1-carboxylate; Menaquinol; all-trans-Polyprenyl diphosphate; 4-Hydroxy-3-polyprenylbenzoate; Vitamin K1 epoxide; Spirodilactone; Geranylhydroquinone; 2-Phytyl-1,4-naphthoquinone; delta-Tocopherol; beta-Tocopherol; alpha-Tocotrienol; beta-Tocotrienol; gamma-Tocotrienol; delta-Tocotrienol; 1,4-Dihydroxy-2-naphthoyl-CoA; 2-Methyl-6-phytylquinol; 2,3-Dimethyl-5-phytylquinol; 2-Succinyl-5-enolpyruvyl-6-hydroxy-3-cyclohexene-1-carboxylate; Plastoquinol-9; Futalosine; Dehypoxanthine futalosine; Cyclic dehypoxanthine futalosine; 1,4-Dihydroxy-6-naphthoate; Shikonin; 2-Polyprenyl-6-hydroxyphenol; 2-Polyprenyl-6-methoxyphenol; 3,4-Dihydroxy-5-polyprenylbenzoate; 3-Methoxy-4-hydroxy-5-polyprenylbenzoate; 2-Polyprenyl-3-methyl-6-methoxy-1,4-benzoquinone; 2-Polyprenyl-3-methyl-5-hydroxy-6-methoxy-1,4-benzoquinone; 2-Methyl-6-solanyl-1,4-benzoquinol; Geranyl-hydroxybenzoate; 3''-Hydroxy-geranylhydroquinone; Deoxyshikonin; Dihydroechinofuran; Dihydroshikonofuran; Demethylmenaquinol; 2-Methoxy-6-all-trans-polyprenyl-1,4-benzoquinol; 5-Methoxy-2-methyl-3-(all-trans-polyprenyl)benzene-1,4-diol; 2,3-Epoxymenaquinone; 6-Geranylgeranyl-2-methylbenzene-1,4-diol; 6-Geranylgeranyl-2,3-dimethylbenzene-1,4-diol; 3-[(1-Carboxyvinyl)oxy]benzoate; 6-Amino-6-deoxyfutalosine; Demethylphylloquinol; 3-Demethylubiquinol; 2-Carboxy-1,4-naphthoquinone

This pathway is Ubiquinone and other terpenoid-quinone biosynthesis - Nitratiruptor sp. SB155-2.
KEGG pathway nis00130
Class: Metabolism > Metabolism of cofactors and vitamins

Ubiquinone (UQ), also called coenzyme Q, and plastoquinone (PQ) are electron carriers in oxidative phosphorylation and photosynthesis, respectively. The quinoid nucleus of ubiquinone is derived from the shikimate pathway; 4-hydroxybenzoate is directly formed from chorismate in bacteria, while it can be formed from either chorismate or tyrosine in yeast. The following biosynthesis of terpenoid moiety involves reactions of prenylation, decarboxylation, and three hydroxylations alternating with three methylations. The order of these reactions are somewhat different between bacteria and yeast. Phylloquinone (vitamin K1), menaquinone (vitamin K2), and tocopherol (vitamin E) are fat-soluble vitamins. Phylloquinone is a compound present in all photosynthetic plants serving as a cofactor for photosystem I-mediated electron transport. Menaquinone is an obligatory component of the electron-transfer pathway in bacteria.

Modules complete in this genome:
- Menaquinone biosynthesis, modified futalosine pathway (M00931)

Related pathways:
- Oxidative phosphorylation; Phenylalanine, tyrosine and tryptophan biosynthesis; Terpenoid backbone biosynthesis
